S-adenosyl-L-methionine biosynthesis in Flexivirga caeni

Class: Amino-acid biosynthesis. Proteins placed by automatic annotation (unreviewed entries).

Sub-pathway: S-adenosyl-L-methionine from L-methionine
Step 1 of 1: methionine adenosyltransferase (EC 2.5.1.6). Genes: metK (EFY87_18405, A0A3M9LYW4)
  L-methionine + ATP + H2O = S-adenosyl-L-methionine + phosphate + diphosphate [RHEA:21080]
